Chromatin organisation > nucleosome remodeling > other chromatin remodeling activities > SSO1653-like group > chromatin remodeling factor (SHPRH)
Glycine max, MapMan bin assignment (PLAZA 5.0)

Identifier: 12.4.8.2.1
Parent bin: Chromatin organisation > nucleosome remodeling > other chromatin remodeling activities > SSO1653-like group

Genes assigned to this bin (4):
Glyma.14G186500, LOC100776659, LOC100779718, LOC100803102
